# Non-homologous end-joining - Mucilaginibacter mali
KEGG pathway mmab03450
Organism: Mucilaginibacter mali (Prokaryotes > Bacteria > Bacteroidota > Mucilaginibacter)
Projected from a reference pathway through KEGG orthologs, so not all of it need apply to this organism.
Class: Genetic Information Processing > Replication and repair

## Genes
  HQ865_21955: Ku protein [K10979]
  ligD (HQ865_21950): DNA ligase D [K01971; EC 6.5.1.1]
  ligD (HQ865_25090): DNA ligase D [K01971; EC 6.5.1.1]
